Organism: Pisum sativum
Source: MapMan bin assignment (PLAZA 5.0)

Genes assigned to this bin (6):
Psat3g168160, Psat5g100240, Psat0s1757g0040, Psat4g068200, Psat0s3258g0040, Psat2g179280

MapMan bin: Carbohydrate metabolism > nucleotide sugar biosynthesis > UDP-D-galacturonic acid biosynthesis > UDP-D-glucuronic acid 4-epimerase
Identifier: 3.13.4.1
Parent bin: Carbohydrate metabolism > nucleotide sugar biosynthesis > UDP-D-galacturonic acid biosynthesis
